# Fluorobenzoate degradation - Actinoalloteichus hoggarensis
KEGG pathway ahg00364
Organism: Actinoalloteichus hoggarensis (Prokaryotes > Bacteria > Actinomycetota > Actinoalloteichus)
Genes are placed on KEGG's reference pathway by orthology. The organism may not use every step.
Class: Metabolism > Xenobiotics biodegradation and metabolism

Reactions:
- 2-Bromomaleylacetate => 2-Maleylacetate. 2-Bromomaleylacetate + NADH + H+ <=> 2-Maleylacetate + NAD+ + Bromide (R07781, EC 1.3.1.32). Catalysed by maleylacetate reductase: tfdF (AHOG_13655).
- 5-Fluoromuconolactone => 2-Maleylacetate. 5-Fluoromuconolactone + H2O <=> 2-Maleylacetate + Hydrofluoric acid (R08120, EC 3.1.1.45). Catalysed by carboxymethylenebutenolidase: AHOG_00780.
- 4-Fluoromuconolactone => 2-Maleylacetate. 4-Fluoromuconolactone + H2O <=> 2-Maleylacetate + Hydrofluoric acid (R08121, EC 3.1.1.45). Catalysed by carboxymethylenebutenolidase: AHOG_00780.
